IMP biosynthesis via salvage pathway in Micromonospora narathiwatensis

Class: Purine metabolism. Proteins placed by automatic annotation (unreviewed entries).

Sub-pathway: IMP from hypoxanthine
Step 1 of 1: hypoxanthine phosphoribosyltransferase (EC 2.4.2.8). Genes: GA0070621_4466 (A0A1A9A8X6)
  GMP + diphosphate = guanine + 5-phospho-alpha-D-ribose 1-diphosphate [RHEA:25424]
  IMP + diphosphate = hypoxanthine + 5-phospho-alpha-D-ribose 1-diphosphate [RHEA:17973]
